Organism: Panicum hallii
Source: MapMan bin assignment (PLAZA 5.0)

Genes assigned to this bin (1):
- Pahal.9G148000

MapMan bin: RNA processing > RNA surveillance > mRNA deadenylation-dependent decay > mRNA deadenylation > CCR4-NOT complex > component NOT3/5
Identifier: 16.4.2.1.2.5
Parent bin: RNA processing > RNA surveillance > mRNA deadenylation-dependent decay > mRNA deadenylation > CCR4-NOT complex
